Proline biosynthesis in Mangrovivirga cuniculi R1DC9

Genome GCF_005166025.1 (Bacteroidota); 1 of 4 orthologous groups present.

- ProC, Pyrroline-5-carboxylate reductase (COG0345; EC 1.5.1.2): DCC35_RS09745 (WP_137090609.1, 276 aa)
Not found in this genome: ProB (COG0263), ProA (COG0014), OCDMu (COG2423)
